Carbohydrates and related molecules in Gilvimarinus polysaccharolyticus YN3
Subsystem of EMBL GEMs Gilvimarinus polysaccharolyticus YN3, a genome-scale metabolic model of Gilvimarinus polysaccharolyticus YN3. It holds 4 reactions and 4 genes.
The model file names no subsystems; reactions are grouped by the subsystem or pathway that their identifiers have in BiGG, VMH, KEGG or MetaCyc, so a group may be only a fragment of its pathway.

reaction | equation | compartment | EC | gene rule | PMID
AAMYL_1: Alpha amylase | Starch => Dextrin | extracellular space | 3.2.1.1 | WP_084005018.1 | -
FORAMD | H2O + Formamide => Formate + Ammonium | cytosol | 3.5.1.49 | WP_049721373.1 | -
LAAF: Alpha N arabinofuranosidase | 3 H2O + Alpha L Arabinan => 3 L-Arabinose | extracellular space | - | WP_049721033.1 | -
MLTG6: Maltodextrin glucosidase  dextrin | 2 H2O + Dextrin => 2 D-Glucose | cytosol | - | WP_049722860.1 | -